Redox homeostasis > glutathione-based redox regulation > glutathione biosynthesis > glutathione synthetase (GS)
Physcomitrium patens, MapMan bin assignment (PLAZA 5.0)

Identifier: 10.3.1.2
Parent bin: Redox homeostasis > glutathione-based redox regulation > glutathione biosynthesis

Genes assigned to this bin (1):
- LOC112283571 (glutathione synthetase, chloroplastic)
